AGORA2 Enhydrobacter aerosaccus ATCC 27094: Tyrosine metabolism
Organism: Enhydrobacter aerosaccus ATCC 27094
7 reactions and 15 genes.

1. 3-Hydroxyphenylacetate,NADH:oxygen oxidoreductase (3-hydroxylating) (3HPHACOX), EC 1.14.13.3
   3-Hydroxyphenylacetate + H+ + NADH + O2 => (3,4-dihydroxyphenyl)acetate + H2O + NAD+  (cytosol)
   Genes: Enhydrobacter_aerosaccus_ATCC_27094__.RAST.CDS.1845

2. 4-hydroxyphenylacetate,nadh[c]:oxygen oxidoreductase (3-hydroxylating) (4HP34DHPD), EC 1.14.13.3
   4-hydroxyphenylacetate + H+ + NADH + O2 => (3,4-dihydroxyphenyl)acetate + H2O + NAD+  (cytosol)
   Genes: Enhydrobacter_aerosaccus_ATCC_27094__.RAST.CDS.1845

3. 2,4-dihydroxyhept-2-ene-1,7-dioic acid aldolase (DHEDAA), EC 4.1.2.52
   2,4-Dihydroxyhept-2-enedioate => Pyruvate + Succinic semialdehyde  (cytosol)
   Genes: Enhydrobacter_aerosaccus_ATCC_27094__.RAST.CDS.6213

4. prephenate dehydrogenase (PPND), EC 1.3.1.12
   NAD+ + Prephenate => 3-(4-hydroxyphenyl)pyruvate + CO2 + NADH  (cytosol)
   Genes: Enhydrobacter_aerosaccus_ATCC_27094__.RAST.CDS.993

5. 4-Hydroxyphenylpyruvate:Oxygen Oxidoreductase (34HPPOR), EC 1.13.11.27
   3-(4-hydroxyphenyl)pyruvate + O2 => CO2 + homogentisate  (cytosol)
   Genes: Enhydrobacter_aerosaccus_ATCC_27094__.RAST.CDS.5226

6. Tyrosine Transaminase (TYRTA), EC 2.6.1.1, 2.6.1.5, 2.6.1.57, 2.6.1.9
   2-Oxoglutarate + L-tyrosine <=> 3-(4-hydroxyphenyl)pyruvate + L-glutamate  (cytosol)
   Genes: (Enhydrobacter_aerosaccus_ATCC_27094__.RAST.CDS.2246 or Enhydrobacter_aerosaccus_ATCC_27094__.RAST.CDS.5010 or Enhydrobacter_aerosaccus_ATCC_27094__.RAST.CDS.4828 or Enhydrobacter_aerosaccus_ATCC_27094__.RAST.CDS.5097 or Enhydrobacter_aerosaccus_ATCC_27094__.RAST.CDS.3816 or Enhydrobacter_aerosaccus_ATCC_27094__.RAST.CDS.4311 or Enhydrobacter_aerosaccus_ATCC_27094__.RAST.CDS.4758 or Enhydrobacter_aerosaccus_ATCC_27094__.RAST.CDS.659 or Enhydrobacter_aerosaccus_ATCC_27094__.RAST.CDS.587) or (Enhydrobacter_aerosaccus_ATCC_27094__.RAST.CDS.994 and Enhydrobacter_aerosaccus_ATCC_27094__.RAST.CDS.1559)

7. PrephenateNADP+ oxidoreductase(decarboxylating) (PPND2), EC 1.3.1.13
   NADP+ + Prephenate => 3-(4-hydroxyphenyl)pyruvate + CO2 + NADPH  (cytosol)
   Genes: Enhydrobacter_aerosaccus_ATCC_27094__.RAST.CDS.993

Genes: Enhydrobacter_aerosaccus_ATCC_27094__.RAST.CDS.5226, Enhydrobacter_aerosaccus_ATCC_27094__.RAST.CDS.1845, Enhydrobacter_aerosaccus_ATCC_27094__.RAST.CDS.6213, Enhydrobacter_aerosaccus_ATCC_27094__.RAST.CDS.993, Enhydrobacter_aerosaccus_ATCC_27094__.RAST.CDS.2246, Enhydrobacter_aerosaccus_ATCC_27094__.RAST.CDS.5010, Enhydrobacter_aerosaccus_ATCC_27094__.RAST.CDS.4828, Enhydrobacter_aerosaccus_ATCC_27094__.RAST.CDS.5097, Enhydrobacter_aerosaccus_ATCC_27094__.RAST.CDS.3816, Enhydrobacter_aerosaccus_ATCC_27094__.RAST.CDS.4311, Enhydrobacter_aerosaccus_ATCC_27094__.RAST.CDS.4758, Enhydrobacter_aerosaccus_ATCC_27094__.RAST.CDS.659, Enhydrobacter_aerosaccus_ATCC_27094__.RAST.CDS.587, Enhydrobacter_aerosaccus_ATCC_27094__.RAST.CDS.994, Enhydrobacter_aerosaccus_ATCC_27094__.RAST.CDS.1559